Histidine metabolism - Streptomyces cinnabarinus
KEGG pathway scir00340
Organism: Streptomyces cinnabarinus (Prokaryotes > Bacteria > Actinomycetota > Streptomyces)
The steps and any description are KEGG's general ones. This genome's genes are matched to them by orthology.
Class: Metabolism > Amino acid metabolism

Histidine biosynthesis, PRPP => histidine (module M00026, complete in this genome):
Step 1: 5-Phospho-alpha-D-ribose 1-diphosphate <=> 1-(5-Phospho-D-ribosyl)-ATP. 1-(5-Phospho-D-ribosyl)-ATP + Diphosphate <=> ATP + 5-Phospho-alpha-D-ribose 1-diphosphate (R01071, EC 2.4.2.17). Catalysed by ATP phosphoribosyltransferase: hisG (STRCI_001486).
Step 2: 1-(5-Phospho-D-ribosyl)-ATP => Phosphoribosyl-AMP. 1-(5-Phospho-D-ribosyl)-ATP + H2O <=> Phosphoribosyl-AMP + Diphosphate (R04035, EC 3.6.1.31). Catalysed by phosphoribosyl-ATP pyrophosphohydrolase: STRCI_001487.
Step 3: Phosphoribosyl-AMP => 5-(5-Phospho-D-ribosylaminoformimino)-1-(5-phosphoribosyl)-imidazole-4-carboxamide. Phosphoribosyl-AMP + H2O <=> 5-(5-Phospho-D-ribosylaminoformimino)-1-(5-phosphoribosyl)-imidazole-4-carboxamide (R04037, EC 3.5.4.19). Catalysed by phosphoribosyl-AMP cyclohydrolase: hisI (STRCI_002250).
Step 4: 5-(5-Phospho-D-ribosylaminoformimino)-1-(5-phosphoribosyl)-imidazole-4-carboxamide <=> N-(5'-Phospho-D-1'-ribulosylformimino)-5-amino-1-(5''-phospho-D-ribosyl)-4-imidazolecarboxamide (R04640, EC 5.3.1.16). Catalysed by phosphoribosyl isomerase A: priA (STRCI_002256).
Step 5: N-(5'-Phospho-D-1'-ribulosylformimino)-5-amino-1-(5''-phospho-D-ribosyl)-4-imidazolecarboxamide => D-erythro-1-(Imidazol-4-yl)glycerol 3-phosphate. N-(5'-Phospho-D-1'-ribulosylformimino)-5-amino-1-(5''-phospho-D-ribosyl)-4-imidazolecarboxamide + L-Glutamine <=> D-erythro-1-(Imidazol-4-yl)glycerol 3-phosphate + 1-(5'-Phosphoribosyl)-5-amino-4-imidazolecarboxamide + L-Glutamate (R04558, EC 4.3.2.10). Catalysed by imidazole glycerol-phosphate synthase subunit HisF: hisF (STRCI_002254); imidazole glycerol-phosphate synthase subunit HisH: hisH (STRCI_002257).
Step 6: D-erythro-1-(Imidazol-4-yl)glycerol 3-phosphate => 3-(Imidazol-4-yl)-2-oxopropyl phosphate. D-erythro-1-(Imidazol-4-yl)glycerol 3-phosphate <=> 3-(Imidazol-4-yl)-2-oxopropyl phosphate + H2O (R03457, EC 4.2.1.19). Catalysed by imidazoleglycerol-phosphate dehydratase: hisB (STRCI_002259).
Step 7: 3-(Imidazol-4-yl)-2-oxopropyl phosphate <=> L-Histidinol phosphate. L-Histidinol phosphate + 2-Oxoglutarate <=> 3-(Imidazol-4-yl)-2-oxopropyl phosphate + L-Glutamate (R03243, EC 2.6.1.9). Catalysed by histidinol-phosphate aminotransferase: cobC (STRCI_001989), STRCI_002260, hisC (STRCI_004102).
Step 8: L-Histidinol phosphate => L-Histidinol. L-Histidinol phosphate + H2O <=> L-Histidinol + Orthophosphate (R03013, EC 3.1.3.15). Catalysed by histidinol-phosphatase: hisN (STRCI_005397).
Step 9: L-Histidinol => L-Histidinal. L-Histidinol + NAD+ <=> L-Histidinal + NADH + H+ (R03012, EC 1.1.1.23). Catalysed by histidinol dehydrogenase: hisD (STRCI_002261).
Step 10: L-Histidinal => L-Histidine. L-Histidinal + H2O + NAD+ <=> L-Histidine + NADH + H+ (R01163, EC 1.1.1.23). Catalysed by histidinol dehydrogenase: hisD.

Histidine degradation, histidine => N-formiminoglutamate => glutamate (module M00045, partly present):
Step 1: L-Histidine => Urocanate. L-Histidine <=> Urocanate + Ammonia (R01168, EC 4.3.1.3). Catalysed by histidine ammonia-lyase: STRCI_003436, hutH (STRCI_005118).
Step 2: Urocanate => 4-Imidazolone-5-propanoate. 4-Imidazolone-5-propanoate <=> Urocanate + H2O (R02914, EC 4.2.1.49). Catalysed by urocanate hydratase: STRCI_003428.
Step 3: 4-Imidazolone-5-propanoate => N-Formimino-L-glutamate. 4-Imidazolone-5-propanoate + H2O <=> N-Formimino-L-glutamate (R02288, EC 3.5.2.7). Catalysed by imidazolonepropionase: hutI (STRCI_003425).
Step 4: N-Formimino-L-glutamate => N-Formyl-L-glutamate. Reaction R02286. No gene is listed for this step.
Step 5: N-Formyl-L-glutamate => L-Glutamate. Reaction R00525. No gene is listed for this step.

Ergothioneine biosynthesis, bacteria, histidine => ergothioneine (module M01062, partly present):
Step 1: L-Glutamate + L-Cysteine => gamma-L-Glutamyl-L-cysteine. ATP + L-Glutamate + L-Cysteine <=> ADP + Orthophosphate + gamma-L-Glutamyl-L-cysteine (R00894, EC 6.3.2.2). Catalysed by glutamate---cysteine ligase: egtA (STRCI_007145).
Step 2: New starting compound: L-Histidine => Hercynine. L-Histidine + 3 S-Adenosyl-L-methionine + H+ <=> Hercynine + 3 S-Adenosyl-L-homocysteine (R01169, EC 2.1.1.44). Catalysed by L-histidine Nalpha-methyltransferase: egtD (STRCI_007142).
Step 3: gamma-L-Glutamyl-L-cysteine + Hercynine => gamma-L-Glutamyl-S-(hercyn-2-yl)-L-cysteine S-oxide. Hercynine + gamma-L-Glutamyl-L-cysteine + Oxygen <=> gamma-L-Glutamyl-S-(hercyn-2-yl)-L-cysteine S-oxide + H2O (R11013, EC 1.14.99.50). Catalysed by gamma-glutamyl hercynylcysteine S-oxide synthase: egtB (STRCI_007144).
Step 4: gamma-L-Glutamyl-S-(hercyn-2-yl)-L-cysteine S-oxide => S-(Hercyn-2-yl)-L-cysteine S-oxide. gamma-L-Glutamyl-S-(hercyn-2-yl)-L-cysteine S-oxide + H2O <=> S-(Hercyn-2-yl)-L-cysteine S-oxide + L-Glutamate (R11021, EC 3.5.1.118). Catalysed by gamma-glutamyl hercynylcysteine S-oxide hydrolase: egtC (STRCI_007143).
Step 5: S-(Hercyn-2-yl)-L-cysteine S-oxide => Ergothioneine. Reaction R11023. No gene is listed for this step.

Further reactions:
  Imidazole-4-acetaldehyde => Imidazole-4-acetate. Imidazole-4-acetaldehyde + NAD+ + H2O <=> Imidazole-4-acetate + NADH + H+ (R04065, EC 1.2.1.3). Catalysed by aldehyde dehydrogenase (NAD+): STRCI_000463, STRCI_001788, STRCI_002554, STRCI_004524, STRCI_005095, STRCI_008506.
  N-Methylhistamine => Methylimidazole acetaldehyde. N-Methylhistamine + H2O + Oxygen <=> Methylimidazole acetaldehyde + Ammonia + Hydrogen peroxide (R04674, EC 1.4.3.4). Catalysed by monoamine oxidase: STRCI_008081.

Modules complete in this genome:
  Histidine biosynthesis, PRPP => histidine (M00026)
